One subsystem of Gut microbiome atlas model msp_2090, a genome-scale metabolic model of unclassified Prevotella (metagenomic species pangenome msp_2090): 3 reactions.
The model file names no subsystems; reactions are grouped by the subsystem or pathway that their identifiers have in BiGG, VMH, KEGG or MetaCyc, so a group may be only a fragment of its pathway.

1. Tetrahydrofolate:L-glutamate gamma-ligase (ADP-forming), EC 6.3.2.17
   ATP + L-Glutamate + Tetrahydrofolate -> ADP + Phosphate + H+ + THF-L-glutamate  (cytosol)

2. 7,8-dihydropteroate:L-glutamate ligase (ADP-forming), EC 6.3.2.12, 6.3.2.17
   ATP + L-Glutamate + Dihydropteroate -> ADP + Phosphate + H+ + Dihydrofolate  (cytosol)

3. ATP:2-amino-4-hydroxy-6-hydroxymethyl-7,8-dihydropteridine, EC 2.7.6.3
   ATP + 6-hydroxymethyl dihydropterin -> AMP + 2-Amino-4-hydroxy-6-hydroxymethyl-7-8-dihydropteridinediphosphate  (cytosol)

Subsystem: Folate biosynthesis